MapMan bin: Protein homeostasis > ubiquitin-proteasome system > 26S proteasome > 19S regulatory particle > lid subcomplex > regulatory component RPN7
Species: Beta vulgaris subsp. vulgaris
Database: MapMan bin assignment (MapMan store resource 534)
Identifier: 19.2.5.2.2.4
Parent bin: Protein homeostasis > ubiquitin-proteasome system > 26S proteasome > 19S regulatory particle > lid subcomplex

Genes assigned to this bin (1):
- bv7_178430_jgum
